Lysosome - Streptomyces malaysiensis HNM0141
KEGG pathway ssoi04142
Organism: Streptomyces malaysiensis HNM0141 (Prokaryotes > Bacteria > Actinomycetota > Streptomyces)
The steps and any description are KEGG's general ones. This genome's genes are matched to them by orthology.
Class: Cellular Processes > Transport and catabolism

## Genes
* I1A49_14055: exo-alpha-sialidase [K01186; EC 3.2.1.18]
* I1A49_34735: exo-alpha-sialidase [K01186; EC 3.2.1.18]
* I1A49_04845: beta-N-acetylglucosaminidase domain-containing protein [K01197; EC 3.2.1.35]
* I1A49_17200: beta-N-acetylglucosaminidase domain-containing protein [K01197; EC 3.2.1.35]
* I1A49_26125: glucosylceramidase [K01201; EC 3.2.1.45]
* I1A49_17185: alpha-L-fucosidase [K01206; EC 3.2.1.51]
* I1A49_17965: beta-N-acetylhexosaminidase [K12373; EC 3.2.1.52]
* I1A49_18995: beta-N-acetylhexosaminidase [K12373; EC 3.2.1.52]
* I1A49_20285: family 20 glycosylhydrolase [K12373; EC 3.2.1.52]
* I1A49_05425: formylglycine-generating enzyme family protein [K13444; EC 1.8.3.7]
